One subsystem of EMBL GEMs Defluviitalea phaphyphila Alg1, a genome-scale metabolic model of Defluviitalea phaphyphila Alg1: 3 reactions.
The model file names no subsystems; reactions are grouped by the subsystem or pathway that their identifiers have in BiGG, VMH, KEGG or MetaCyc, so a group may be only a fragment of its pathway.

- Dihydroneopterin => Glycolaldehyde + 2 Amino 4 hydroxy 6 hydroxymethyl 7 8 dihydropteridine in the cytosol. Dihydroneopterin aldolase, no gene assigned.
- 4-Aminobenzoate + 2 Amino 4 hydroxy 6 hydroxymethyl 7 8 dihydropteridine => Dihydropteroate + H2O in the cytosol. Dihydropteroate synthase, no gene assigned.
- Chorismate + Ammonium => 4-amino-4-deoxychorismate + H2O in the cytosol. PABB (EC 2.6.1.85), no gene assigned.

Subsystem: Folate biosynthesis